# Starch and sucrose metabolism - Plasmodium falciparum 3D7
KEGG pathway pfa00500
Organism: Plasmodium falciparum 3D7 (Eukaryotes > Protists > Alveolates > Apicomplexans)
Genes are placed on KEGG's reference pathway by orthology. The organism may not use every step.
Class: Metabolism > Carbohydrate metabolism

Reactions
D-Glucose 1-phosphate <=> D-Glucose 6-phosphate (R08639, EC 5.4.2.2). Catalysed by phosphoglucomutase: PF3D7_1012500.
D-Glucose => D-Glucose 6-phosphate. ATP + D-Glucose <=> ADP + D-Glucose 6-phosphate (R00299, EC 2.7.1.1). Catalysed by hexokinase: PF3D7_0624000.
D-Glucose 6-phosphate <=> D-Fructose 6-phosphate (R00771, EC 5.3.1.9). Catalysed by glucose-6-phosphate isomerase: PF3D7_1436000.
D-Fructose => D-Fructose 6-phosphate. ATP + D-Fructose <=> ADP + D-Fructose 6-phosphate (R00760, EC 2.7.1.1). Catalysed by hexokinase: PF3D7_0624000.

Compounds on the reference map, across all species
UDP-glucose; D-Glucose; D-Fructose 6-phosphate; Sucrose; D-Glucose 6-phosphate; D-Fructose; D-Glucose 1-phosphate; Cellobiose; Maltose; Isomaltose; Starch; Dextran; GDP-glucose; ADP-glucose; CDP-glucose; beta-D-Glucose 1-phosphate; alpha,alpha'-Trehalose 6-phosphate; Amylose; Dextrin; Cellulose; beta-D-Glucoside; 1,3-beta-D-Glucan; Cyclomaltodextrin; alpha,alpha-Trehalose; alpha-D-Glucose 1,6-bisphosphate; Levanbiose; Cellodextrin; Maltodextrin; Sucrose 6'-phosphate; Maltose 6'-phosphate; (2,1-beta-D-Fructosyl)n; 6-Phospho-beta-D-glucosyl-(1,4)-D-glucose; 3-Ketosucrose; Levan; 1-alpha-D-[(1->4)-alpha-D-Glucosyl](n-1)-alpha-D-glucopyranoside; Sucrose 6-phosphate; alpha-Maltose 1-phosphate

Related pathways
Glycolysis / Gluconeogenesis; Amino sugar and nucleotide sugar metabolism
